# Lysine degradation - Halomicronema hongdechloris
KEGG pathway hhg00310
Organism: Halomicronema hongdechloris (Prokaryotes > Bacteria > Cyanobacteriota > Halomicronema)
Projected from a reference pathway through KEGG orthologs, so not all of it need apply to this organism.
Only part of this genome's gene assignments is listed here.
Class: Metabolism > Amino acid metabolism

## Reactions
Enzyme N6-(dihydrolipoyl)lysine => Enzyme N6-(lipoyl)lysine. Enzyme N6-(dihydrolipoyl)lysine + NAD+ <=> Enzyme N6-(lipoyl)lysine + NADH + H+ (R07618, EC 1.8.1.4). Catalysed by dihydrolipoyl dehydrogenase: XM38_047700.
